Clusters of the STRING functional association network
Organism: Enterococcus mundtii
Each line gives the genes, then the name.

OTP26477.1, DppB, OTP26480.1, OTP26481.1, DppF, OTP25294.1, OppF, OTP25296.1, OTP25297.1, OTP25298.1 -> Nickel cation transmembrane transporter activity, and Peptide transport
OTP25294.1, OppF, OTP25296.1, OTP25297.1, OTP25298.1 -> Oligopeptide/dipeptide transporter, C-terminal region, and Nickel cation transmembrane transporter activity
OTP26477.1, DppB, OTP26480.1, OTP26481.1, DppF -> beta-Lactam resistance
OTP27031.1, OTP27032.1, OTP27033.1, OTP27034.1, OTP27035.1, OTP28094.1, OTP28095.1, OTP19916.1 -> Mixed, incl. Phosphorus-oxygen lyase activity, and Peptide transmembrane transporter activity
OTP27113.1, OTP28128.1, OTP28129.1, MetI, metN, SufB, IscU, SufS, sufD, sufC, OTP28306.1, OTP28307.1, metN-2, ArsC, FtsW, OTP28312.1, OTP28313.1, OTP28314.1, OTP25206.1, OTP25207.1, OTP25208.1 -> Mixed, incl. Iron-sulfur cluster assembly, and NlpA lipoprotein
OTP27113.1, SufB, IscU, SufS, sufD, sufC, ArsC, FtsW, OTP28312.1, OTP28313.1, OTP28314.1 -> Mixed, incl. Iron-sulfur cluster assembly, and Arsenate reductase activity
SufB, IscU, SufS, sufD, sufC -> Iron-sulfur cluster assembly, and Cysteine desulfurase
ArsC, FtsW, OTP28312.1, OTP28313.1, OTP28314.1 -> Mixed, incl. Arsenate reductase activity, and Lipid-linked peptidoglycan transporter activity
OTP28129.1, MetI, metN, OTP25206.1, OTP25207.1, OTP25208.1 -> NlpA lipoprotein, and Methionine transport
OTP26339.1, OTP26341.1, OTP26342.1, OTP26343.1, OTP26507.1, OTP27026.1, OTP27027.1, OTP27193.1, OTP27194.1, OTP27803.1, OTP28135.1, OTP28136.1, OTP28137.1, UbiD2, OTP28139.1, OTP28140.1, OTP25518.1, OTP25519.1, UbiD2-2, OTP24935.1, OTP24936.1, OTP24937.1, OTP24938.1, OTP24944.1, OTP24815.1, OTP24816.1, OTP24817.1, OTP24818.1, OTP24878.1, OTP24879.1, OTP24881.1, OTP22190.1, OTP22191.1, OTP22192.1, OTP19983.1, OTP19984.1, OTP19985.1, OTP19986.1, OTP19945.1, OTP19953.1, OTP19954.1, OTP19955.1, OTP19959.1, OTP19974.1, OTP19975.1, OTP19978.1, OTP19979.1, OTP19980.1, OTP19932.1, OTP19933.1 -> WxL domain surface cell wall-binding, and Bacterial protein of unknown function (DUF916)
OTP26339.1, OTP26341.1, OTP26342.1, OTP26343.1, OTP26507.1, OTP27026.1, OTP27027.1, OTP27803.1, OTP28135.1, OTP28136.1, OTP28137.1, UbiD2, OTP28139.1, OTP28140.1, OTP25518.1, OTP25519.1, UbiD2-2, OTP24935.1, OTP24936.1, OTP24937.1, OTP24938.1, OTP24944.1, OTP24815.1, OTP24816.1, OTP24817.1, OTP24818.1, OTP24878.1, OTP24879.1, OTP24881.1, OTP22190.1, OTP22191.1, OTP22192.1, OTP19945.1, OTP19953.1, OTP19954.1, OTP19955.1, OTP19959.1, OTP19974.1, OTP19975.1, OTP19978.1, OTP19979.1, OTP19980.1, OTP19932.1, OTP19933.1 -> WxL domain surface cell wall-binding, and Extracellular matrix structural constituent
OTP26339.1, OTP26341.1, OTP26342.1, OTP26343.1, OTP26507.1, OTP27803.1, OTP28135.1, OTP28136.1, OTP28137.1, UbiD2, OTP28139.1, OTP28140.1, OTP25518.1, OTP25519.1, UbiD2-2, OTP24935.1, OTP24936.1, OTP24937.1, OTP24938.1, OTP24944.1, OTP24878.1, OTP24879.1, OTP24881.1, OTP22190.1, OTP22191.1, OTP22192.1, OTP19945.1, OTP19953.1, OTP19954.1, OTP19955.1, OTP19959.1, OTP19974.1, OTP19975.1, OTP19978.1, OTP19979.1, OTP19980.1, OTP19932.1, OTP19933.1 -> WxL domain surface cell wall-binding, and Extracellular matrix structural constituent
OTP26341.1, OTP26507.1, OTP27803.1, OTP25518.1, OTP25519.1, UbiD2-2, OTP24935.1, OTP24936.1, OTP24937.1, OTP24938.1, OTP24944.1, OTP24878.1, OTP24879.1, OTP22190.1, OTP22191.1, OTP22192.1, OTP19945.1, OTP19953.1, OTP19954.1, OTP19955.1, OTP19959.1, OTP19974.1, OTP19975.1, OTP19978.1, OTP19979.1, OTP19980.1, OTP19932.1, OTP19933.1 -> WxL domain surface cell wall-binding, and Extracellular matrix structural constituent
OTP26341.1, OTP26507.1, OTP24935.1, OTP24936.1, OTP24937.1, OTP24938.1, OTP24944.1, OTP24878.1, OTP24879.1, OTP22192.1, OTP19945.1, OTP19953.1, OTP19954.1, OTP19955.1, OTP19959.1, OTP19974.1, OTP19975.1, OTP19978.1, OTP19932.1, OTP19933.1 -> WxL domain surface cell wall-binding, and Bacterial protein of unknown function (DUF916)
OTP26341.1, OTP26507.1, OTP24878.1, OTP24879.1, OTP19959.1, OTP19974.1, OTP19975.1, OTP19978.1 -> Protein of unknown function C-terminal (DUF3324), and WxL domain
OTP24935.1, OTP24936.1, OTP24937.1, OTP24938.1, OTP24944.1, OTP19953.1, OTP19954.1, OTP19955.1, OTP19932.1, OTP19933.1 -> Extracellular matrix structural constituent, and WxL domain surface cell wall-binding
OTP19953.1, OTP19954.1, OTP19955.1, OTP19932.1, OTP19933.1 -> Extracellular matrix structural constituent, and WxL domain surface cell wall-binding
apt, OTP27309.1, OTP28163.1, adk, OTP25025.1, OTP25026.1, OTP25027.1, YicC, gmk, priA, def-2, fmt, OTP25034.1, OTP25035.1, OTP25036.1, rsgA, ThiN -> Mixed, incl. Nucleoside monophosphate phosphorylation, and Thiamine metabolism
OTP24935.1, OTP24936.1, OTP24937.1, OTP24938.1, OTP24944.1 -> WxL domain surface cell wall-binding
adk, OTP25026.1, OTP25027.1, YicC, priA, def-2, fmt, OTP25034.1, OTP25035.1, OTP25036.1, rsgA, ThiN -> Mixed, incl. Thiamine metabolism, and NusB family
OTP28135.1, OTP28136.1, OTP28137.1, UbiD2, OTP28140.1 -> WxL domain, and Domain of unknown function DUF3324, C-terminal
def-2, fmt, OTP25034.1, OTP25035.1, OTP25036.1 -> Mixed, incl. NusB family, and PASTA domain
OTP26332.1, OTP26377.1, OTP26378.1, OTP27493.1, OTP25226.1, OTP19956.1 -> MucBP domain, and Bacterial Ig-like domain (group 3)
OTP26297.1, OTP26727.1, OTP26851.1, OTP27047.1, OTP27426.1, OTP27427.1, OTP27428.1, OTP27643.1, OTP28002.1, OTP25560.1, OTP24876.1 -> Mixed, incl. Protein of unknown function (DUF1093), and Suppression of autophagy
OTP26297.1, OTP26727.1, OTP26851.1, OTP28002.1, OTP25560.1 -> YxeA-like superfamily, and NUDIX domain
OTP26502.1, OTP26504.1, OTP26583.1, OTP26733.1, OTP26737.1, OTP26738.1, OTP26739.1, OTP26740.1, OTP26996.1, OTP27182.1, OTP27352.1, OTP28025.1, OTP28026.1, OTP28243.1, OTP28347.1, OTP25209.1, OTP25245.1, OTP25413.1, OTP25414.1, OTP25486.1, OTP25487.1, OTP24823.1, OTP24882.1, OTP22201.1, OTP19940.1 -> Fibronectin type 3 domain, and Chitin binding
OTP26502.1, OTP26504.1, OTP26583.1, OTP26733.1, OTP26737.1, OTP26738.1, OTP26996.1, OTP27182.1, OTP27352.1, OTP28025.1, OTP28026.1, OTP28243.1, OTP28347.1, OTP25209.1, OTP25245.1, OTP25413.1, OTP25414.1, OTP24823.1, OTP24882.1, OTP22201.1 -> Fibronectin type 3 domain, and Chitin binding
OTP26502.1, OTP26504.1, OTP26583.1, OTP26733.1, OTP26737.1, OTP26738.1, OTP26996.1, OTP27182.1, OTP27352.1, OTP28025.1, OTP28026.1, OTP28243.1, OTP25414.1, OTP24823.1, OTP22201.1 -> Fibronectin type 3 domain, and Immunoglobulin E-set
OTP26502.1, OTP26504.1, OTP26583.1, OTP26738.1, OTP28025.1, OTP28026.1 -> Chitin binding
OTP26733.1, OTP26996.1, OTP27182.1, OTP27352.1, OTP25414.1, OTP24823.1 -> Cell outer membrane, and Aminoglycoside phosphotransferase
OTP26728.1, OTP26729.1, OTP26730.1, OTP26731.1, OTP26809.1, OTP27567.1, OTP27568.1, OTP27798.1 -> Mixed, incl. UDP-N-acetylmuramoyl-tripeptide-D-alanyl-D-alanine ligase activity, and Biological process involved in interaction with host
OTP27415.1, OTP27416.1, OTP27417.1, OTP27418.1, OTP27421.1, OTP27422.1, OTP27574.1, OTP27575.1, rnfC, OTP27577.1, OTP28121.1, OTP24903.1, OTP24904.1, OTP24905.1, OTP24906.1, OTP24907.1, OTP24908.1, OTP24909.1 -> Mixed, incl. Prenyltransferase activity, and NusG, domain 2
OTP27574.1, OTP27575.1, rnfC, OTP27577.1, OTP28121.1, OTP24903.1, OTP24904.1, OTP24905.1, OTP24906.1, OTP24907.1, OTP24908.1, OTP24909.1 -> Mixed, incl. Prenyltransferase activity, and Electron transport
OTP24905.1, OTP24906.1, OTP24907.1, OTP24908.1, OTP24909.1 -> Prenyltransferase activity, and NusG, domain 2
OTP27415.1, OTP27416.1, OTP27417.1, OTP27418.1, OTP27421.1, OTP27422.1 -> Mixed, incl. Toxin-antitoxin complex, and NusG, domain 2
OTP27195.1, OTP27196.1, OTP27197.1, OTP27198.1, OTP27200.1, OTP27201.1, OTP27202.1, OTP27203.1 -> Mixed, incl. LPXTG cell wall anchor domain, and MucBP domain
OTP27128.1, OTP27129.1, OTP27130.1, OTP27131.1, OTP27132.1, OTP27310.1, OTP27311.1, OTP27312.1, OTP27804.1, OTP27805.1, OTP27806.1, OTP27807.1, OTP25193.1, OTP25194.1, DinF, OTP25364.1, OTP25366.1, OTP25367.1, OTP25368.1, OTP25370.1, OTP25371.1, OTP24982.1, OTP24983.1, OTP24987.1, OTP24988.1 -> Mostly uncharacterized, incl. Acetyltransferase (GNAT) family, and Chromatin remodeling
OTP27128.1, OTP27129.1, OTP27130.1, OTP27131.1, OTP27132.1, OTP27310.1, OTP27311.1, OTP27312.1, DinF, OTP25364.1, OTP25366.1, OTP25367.1, OTP25368.1, OTP25370.1, OTP25371.1, OTP24982.1, OTP24983.1, OTP24987.1, OTP24988.1 -> Mostly uncharacterized, incl. Acetyltransferase (GNAT) family, and Chromatin remodeling
OTP27128.1, OTP27129.1, OTP27130.1, OTP27131.1, OTP27132.1, OTP27310.1, OTP27311.1, OTP27312.1, OTP24982.1, OTP24983.1, OTP24987.1, OTP24988.1 -> Mostly uncharacterized, incl. Chromatin remodeling, and YxeA-like superfamily
OTP27131.1, OTP27132.1, OTP27310.1, OTP27311.1, OTP27312.1 -> Mixed, incl. YxeA-like superfamily, and Acetyltransferase (GNAT) family
